A KEGG organism pathway
Organism: Xanthomonas cannabis DAR41331
Derived from the reference map by orthology, which does not show that the pathway is active here.
Only part of this genome's gene assignments is listed here.

Reactions
- Glycerone phosphate => D-Glyceraldehyde 3-phosphate. D-Glyceraldehyde 3-phosphate <=> Glycerone phosphate (R01015, EC 5.3.1.1). Catalysed by triosephosphate isomerase (TIM): tpiA (RZV17_12985).

This pathway is Inositol phosphate metabolism - Xanthomonas cannabis DAR41331.
KEGG pathway xcd00562
Class: Metabolism > Carbohydrate metabolism
